Organism: Arabidopsis thaliana
Source: MapMan bin assignment (MapMan store resource 532)

Genes assigned to this bin (3):
- CER2 (HXXXD-type acyl-transferase family protein)
- AT3G23840 (HXXXD-type acyl-transferase family protein)
- AT4G13840 (HXXXD-type acyl-transferase family protein)

MapMan bin: Lipid metabolism > fatty acid metabolism > endoplasmic reticulum-localized fatty acid elongase (FAE) system > very long chain fatty acid elongation > catalytic protein (CER2)
Identifier: 5.1.6.2.1
Parent bin: Lipid metabolism > fatty acid metabolism > endoplasmic reticulum-localized fatty acid elongase (FAE) system > very long chain fatty acid elongation
